A KEGG organism pathway
Organism: Alligator sinensis (Chinese alligator) (Eukaryotes > Animals > Reptiles > Crocodylia)
The steps and any description are KEGG's general ones. This genome's genes are matched to them by orthology.

Reactions:
- 2-Oxo-3-hydroxy-4-phosphobutanoate <=> O-Phospho-4-hydroxy-L-threonine. O-Phospho-4-hydroxy-L-threonine + 2-Oxoglutarate <=> 2-Oxo-3-hydroxy-4-phosphobutanoate + L-Glutamate (R05085, EC 2.6.1.52). Catalysed by phosphoserine aminotransferase: PSAT1 (102388631).
- Pyridoxine phosphate => Pyridoxal phosphate. Pyridoxine phosphate + Oxygen <=> Hydrogen peroxide + Pyridoxal phosphate (R00278, EC 1.4.3.5). Catalysed by pyridoxamine 5'-phosphate oxidase: PNPO (102383863).
- Pyridoxal => Pyridoxal phosphate. ATP + Pyridoxal <=> ADP + Pyridoxal phosphate (R00174, EC 2.7.1.35). Catalysed by pyridoxine kinase: PDXK (102382667).
- Pyridoxal phosphate => Pyridoxal. Pyridoxal phosphate + H2O <=> Pyridoxal + Orthophosphate (R00173, EC 3.1.3.74). Catalysed by pyridoxal phosphatase: PDXP (102376120); pyridoxal phosphate phosphatase PHOSPHO2: PHOSPHO2 (102382568).
- Pyridoxal => 4-Pyridoxate. Pyridoxal + Oxygen + H2O <=> 4-Pyridoxate + Hydrogen peroxide (R01709, EC 1.2.3.1). Catalysed by aldehyde oxidase: 102376558, 102377274, 102377506, 102383614.
- Pyridoxine <=> Pyridoxal. Pyridoxine + Oxygen <=> Pyridoxal + Hydrogen peroxide (R01711, EC 1.4.3.5). Catalysed by pyridoxamine 5'-phosphate oxidase: PNPO.
- Pyridoxine => Pyridoxine phosphate. ATP + Pyridoxine <=> ADP + Pyridoxine phosphate (R01909, EC 2.7.1.35). Catalysed by pyridoxine kinase: PDXK.
- Pyridoxine phosphate => Pyridoxine. Pyridoxine + Orthophosphate <=> Pyridoxine phosphate + H2O (R01911, EC 3.1.3.74). Catalysed by pyridoxal phosphatase: PDXP; pyridoxal phosphate phosphatase PHOSPHO2: PHOSPHO2.
- Pyridoxamine phosphate => Pyridoxal phosphate. Pyridoxamine phosphate + H2O + Oxygen <=> Pyridoxal phosphate + Ammonia + Hydrogen peroxide (R00277, EC 1.4.3.5). Catalysed by pyridoxamine 5'-phosphate oxidase: PNPO.
- Pyridoxamine <=> Pyridoxal. Pyridoxamine + H2O + Oxygen <=> Pyridoxal + Ammonia + Hydrogen peroxide (R01710, EC 1.4.3.5). Catalysed by pyridoxamine 5'-phosphate oxidase: PNPO.
- Pyridoxamine => Pyridoxamine phosphate. ATP + Pyridoxamine <=> ADP + Pyridoxamine phosphate (R02493, EC 2.7.1.35). Catalysed by pyridoxine kinase: PDXK.
- Pyridoxamine phosphate => Pyridoxamine. Pyridoxamine + Orthophosphate <=> Pyridoxamine phosphate + H2O (R02494, EC 3.1.3.74). Catalysed by pyridoxal phosphatase: PDXP; pyridoxal phosphate phosphatase PHOSPHO2: PHOSPHO2.

This pathway is Vitamin B6 metabolism - Alligator sinensis (Chinese alligator).
KEGG pathway asn00750
Class: Metabolism > Metabolism of cofactors and vitamins
